Organism: Avrilella dinanensis. Proteins placed by automatic annotation (unreviewed entries).

Sub-pathway: UDP-alpha-D-glucuronate from UDP-alpha-D-glucose
Step 1 of 1: UDP-glucose 6-dehydrogenase (EC 1.1.1.22). Genes: CDL10_04535 (A0A2M9R4T4)
  UDP-alpha-D-glucose + 2 NAD(+) + H2O = UDP-alpha-D-glucuronate + 2 NADH + 3 H(+) [RHEA:23596]

Pathway: UDP-alpha-D-glucuronate biosynthesis (nucleotide-sugar biosynthesis) in Avrilella dinanensis.
